Gluconeogenesis in Anabaena cylindrica PCC 7122

Genome GCF_000317695.1 (Cyanobacteriota); 3 of 6 orthologous groups present.

- PpsA, Phosphoenolpyruvate synthase/pyruvate phosphate dikinase (COG0574; EC 2.7.9.1;EC 2.7.9.2): ANACY_RS14390 (WP_015214957.1, 796 aa), ANACY_RS20790 (WP_015216189.1, 813 aa), ANACY_RS22035 (WP_015216432.1, 957 aa)
  pyruvate + phosphate + ATP = phosphoenolpyruvate + AMP + diphosphate + H(+); pyruvate + ATP + H2O = phosphoenolpyruvate + AMP + phosphate + 2 H(+)
- Fbp, Fructose-1,6-bisphosphatase (COG0158; EC 3.1.3.11): ANACY_RS05035 (WP_015213247.1, 349 aa)
  beta-D-fructose 1,6-bisphosphate + H2O = beta-D-fructose 6-phosphate + phosphate
- SuhB, Archaeal fructose-1,6-bisphosphatase (COG0483; EC 3.1.3.11): ANACY_RS01815 (WP_042465585.1, 269 aa), ANACY_RS24130 (WP_015216850.1, 268 aa)
  beta-D-fructose 1,6-bisphosphate + H2O = beta-D-fructose 6-phosphate + phosphate
Not found in this genome: PckA (COG1866), PckG (COG1274), FbpC (COG3855)
